Fatty acid beta-oxidation in Kaistella jeonii

Class: Lipid metabolism. Proteins placed by automatic annotation (unreviewed entries).

Member: 3-hydroxyacyl-CoA dehydrogenase (EC 1.1.1.35). Genes: OA86_01740 (A0A0C1FRW6)
  a (3S)-3-hydroxyacyl-CoA + NAD(+) = a 3-oxoacyl-CoA + NADH + H(+) [RHEA:22432]
